Guanine degradation in Frigidibacter albus

Class: Purine metabolism. Proteins placed by automatic annotation (unreviewed entries).

Sub-pathway: xanthine from guanine
Step 1 of 1: guanine deaminase (EC 3.5.4.3). Genes: guaD (GS660_11620, A0A6L8VIX8)
  guanine + H2O + H(+) = xanthine + NH4(+) [RHEA:14665]
